Thymidylate biosynthesis in Desulfoscipio gibsoniae DSM 7213

Genome GCF_000233715.2 (Clostridia); 4 of 7 orthologous groups present.

- NrdD, Anaerobic ribonucleoside-triphosphate reductase (COG1328; EC 1.1.98.6): DESGI_RS24000 (WP_006520346.1, 1141 aa)
  a ribonucleoside 5'-triphosphate + formate + H(+) = a 2'-deoxyribonucleoside 5'-triphosphate + CO2 + H2O
- Dut, dUTP pyrophosphatase (dUTPase) (COG0756; EC 3.6.1.23): DESGI_RS08825 (WP_006522486.1, 149 aa), DESGI_RS09895 (WP_006521941.1, 96 aa)
  dUTP + H2O = dUMP + diphosphate + H(+)
- ThyX, Thymidylate synthase, FAD-dependent (COG1351; EC 2.1.1.148): DESGI_RS01635 (WP_006522890.1, 246 aa)
  dUMP + (6R)-5,10-methylene-5,6,7,8-tetrahydrofolate + NADPH + H(+) = dTMP + (6S)-5,6,7,8-tetrahydrofolate + NADP(+)
- Tmk, Thymidylate kinase (COG0125; EC 2.7.4.9): DESGI_RS00420 (WP_006523165.1, 205 aa)
  dTMP + ATP = dTDP + ADP
Not found in this genome: Dcd (COG0717), Dut2 (COG4508), ThyA (COG0207)
